Organism: Pseudaminobacter soli (ex Li et al. 2025). Proteins placed by automatic annotation (unreviewed entries).

Other members. Genes: C7I85_24950 (A0A2P7S1A5)

Pathway: UDP-alpha-D-xylose biosynthesis (nucleotide-sugar biosynthesis) in Pseudaminobacter soli (ex Li et al. 2025).
